# Cell wall organisation > cutin and suberin > export > cuticular lipid exporter (PEC1)

Organism: Cenchrus purpureus
Source: MapMan bin assignment (PLAZA 5.0)

Genes assigned to this bin (1):
- GWHGAORA041113

Identifier: 21.9.4.3
Parent bin: Cell wall organisation > cutin and suberin > export
